A KEGG organism pathway
Organism: Anaerotignum sp. MB30-C6 (Prokaryotes > Bacteria > Clostridia > Anaerotignum)
The steps and any description are KEGG's general ones. This genome's genes are matched to them by orthology.

## Genes
* RBQ60_12760: DNA-directed RNA polymerase subunit beta [K03043; EC 2.7.7.6]
* rpoC (RBQ60_12755): DNA-directed RNA polymerase subunit beta' [K03046; EC 2.7.7.6]
* RBQ60_12270: DNA-directed RNA polymerase subunit alpha [K03040; EC 2.7.7.6]
* rpoZ (RBQ60_11410): DNA-directed RNA polymerase subunit omega [K03060; EC 2.7.7.6]

This pathway is RNA polymerase - Anaerotignum sp. MB30-C6.
KEGG pathway anv03020
Class: Genetic Information Processing > Transcription
